UDP-alpha-D-glucuronate biosynthesis in Phormidesmis priestleyi ULC007

Class: Nucleotide-sugar biosynthesis. Proteins placed by automatic annotation (unreviewed entries).

Sub-pathway: UDP-alpha-D-glucuronate from UDP-alpha-D-glucose
Step 1 of 1: UDP-glucose 6-dehydrogenase (EC 1.1.1.22). Genes: C7B65_04240 (A0A2T1DL60)
  UDP-alpha-D-glucose + 2 NAD(+) + H2O = UDP-alpha-D-glucuronate + 2 NADH + 3 H(+) [RHEA:23596]
